# O-Antigen repeat unit biosynthesis - Deinococcus ficus
KEGG pathway dfc00542
Organism: Deinococcus ficus (Prokaryotes > Bacteria > Deinococcota > Deinococcus)
The steps and any description are KEGG's general ones. This genome's genes are matched to them by orthology.
Class: Metabolism > Glycan biosynthesis and metabolism

Genes
  DFI_06575: undecaprenyl-phosphate alpha-N-acetylglucosaminyl 1-phosphate transferase [K02851; EC 2.7.8.33, 2.7.8.35]
